# Multi-process regulation > phosphatidylinositol and inositol phosphate system > biosynthesis > inositol phosphate kinase activities > inositol trisphosphate kinase (ITPK4)

Organism: Olea europaea
Source: MapMan bin assignment (PLAZA 5.0)

Genes assigned to this bin (1):
- Oeu007388.1

Identifier: 27.5.1.5.4
Parent bin: Multi-process regulation > phosphatidylinositol and inositol phosphate system > biosynthesis > inositol phosphate kinase activities
